# clathrin-dependent synaptic vesicle endocytosis

Organism: Ictidomys tridecemlineatus
Source: Rat Genome Database Pathway Ontology annotations
Evidence codes: ISO sequence orthology

Clathrin-dependent endocytosis is a major route for synaptic vesicle endocytosis.

Genes annotated directly (22):
- Sh3gl1 (SH3 domain containing GRB2 like 1, endophilin A2): ISO PMID:22763746
- Ap2b1 (adaptor related protein complex 2 subunit beta 1): ISO PMID:22763746
- Ap2a2 (adaptor related protein complex 2 subunit alpha 2): ISO PMID:22763746
- Pip5k1c (phosphatidylinositol-4-phosphate 5-kinase type 1 gamma): ISO PMID:22763746
- Ap2a1 (adaptor related protein complex 2 subunit alpha 1): ISO PMID:22763746
- Dnm3 (dynamin 3): ISO PMID:22763746
- Cltb (clathrin light chain B): ISO PMID:22763746
- Cltc (clathrin heavy chain): ISO PMID:22763746
- Sh3gl2 (SH3 domain containing GRB2 like 2, endophilin A1): ISO PMID:22763746
- Itsn1 (intersectin 1): ISO PMID:22763746
- Ap2m1 (adaptor related protein complex 2 subunit mu 1): ISO PMID:22763746
- Dnm1 (dynamin 1): ISO PMID:22763746
- Ap2s1 (adaptor related protein complex 2 subunit sigma 1): ISO PMID:22763746
- Dnmbp (dynamin binding protein): ISO PMID:22763746
- Hspa8 (heat shock protein family A (Hsp70) member 8): ISO PMID:22763746
- Dnajc6 (DnaJ heat shock protein family (Hsp40) member C6): ISO PMID:22763746
- Synj1 (synaptojanin 1): ISO PMID:22763746
- Sh3gl3 (SH3 domain containing GRB2 like 3, endophilin A3): ISO PMID:22763746
- Eps15 (epidermal growth factor receptor pathway substrate 15): ISO PMID:22763746
- Clta (clathrin light chain A): ISO PMID:22763746
- Epn1 (epsin 1): ISO PMID:22763746
- Snap91 (synaptosome associated protein 91): ISO PMID:22763746

Identifier: PW:0002432
Parent terms: is a synaptic vesicle endocytosis pathway
Child terms with annotated genes: altered clathrin-dependent synaptic vesicle endocytosis (2)
